Organism: Solanum lycopersicum
Source: MapMan bin assignment (PLAZA 5.0)

Genes assigned to this bin (1):
- LOC101255345 (probable ADP-ribosylation factor GTPase-activating protein AGD14)

MapMan bin: Vesicle trafficking > post-Golgi trafficking > coat protein recruiting > ARF-GTPase activation > class IV ARF-GAP protein
Identifier: 22.3.2.3.4
Parent bin: Vesicle trafficking > post-Golgi trafficking > coat protein recruiting > ARF-GTPase activation
